Major pathway of rRNA processing in the nucleolus and cytosol

Organism: Drosophila melanogaster
Source: Reactome R-DME-6791226; GO: rRNA processing (GO:0006364)

Inferred computationally, by protein orthology, from the curated human pathway; names of forms and residue numbers follow that pathway's proteins.

Part of: rRNA processing in the nucleus and cytosol

References, PMID: 23973377, 11862453, 25346433, 22342225, 21318072, 12150911, 21956940, 25877921, 12068309, 23412654

Steps, following the curated links (steps without a link are placed after those that make their inputs):

(1) 30S pre-rRNA is nucleolytically processed at site 1 to yield 21S pre-rRNA
30S pre-rRNA:SSU processome -> 21S pre-rRNA:SSU processome
Location: nucleoplasm
Activated by: Homologues of RPS14 | RPS3A | RpS15Aa | RPS7 | Bka | NIP7 (CG7006) | RPS27 | RpS27 | RpS28b | RPS8 | RPS2(1-293) [cytosol] | RPS16 | RPS9 | UTPA complex | RPS6 | RPS13 | RPS11 | Homologues of RPS5 | NOL11 (CG9300) | RPS23 | FTSJ3 (CG8939) | RPS24
Where:
  30S pre-rRNA:SSU processome = complex of Ghost homologue of 30S pre-rRNA, SSU Processome
  SSU Processome = complex of DIEXF (CG3735), RPS2(2-293), NOC4L (CG2875), RPS9, U3 snoRNP, Sas10, DDX52 (ais), Homologues of RPS14, RPS6, UTPC complex, DHX37 (kz), DCAF13 (CG7275), RPS7, NOL11 (CG9300), UTP20 (CG4554), l(3)07882, EMG1 (CG3527), Rrp5, UTPA complex, DDX47 (pths), Bka, UTPB complex, dbe, WDR46 (CG2260), DDX49 (Dbp45A), BMS1:RCL1, MPP10 complex, UTP11L (CG1789), UTP14A (CG12301)
  U3 snoRNP = complex of Ghost homologue of U3 snoRNA, nop5, U3-55K, NOP56, hoip, FBL (Fib)
  Homologues of RPS14 = any of RpS14a, RpS14b
  UTPC complex = complex of Mat89Ba, RRP36 (CG8461), Rrp7 (CG9107)
  UTPA complex = complex of HEATR1 (l(2)k09022), l(2)05287, l(3)72Dn, WDR43 (CG30349), UTP15 (CG3071)
  UTPB complex = complex of PWP2 (CG12325), TBL3 (CG1671), WDR36 (CG9799), WDR3 (CG8064), wcd, UTP6 (CG7246)
  BMS1:RCL1 = complex of Rtc1, BMS1 (CG7728)
  MPP10 complex = complex of Dmel\CG13097, IMP4 (CG11920), IMP3 (CG4866)
  21S pre-rRNA:SSU processome = complex of Ghost homologue of 21S pre-rRNA, SSU Processome
  Homologues of RPS5 = any of RpS5a, RpS5b
References, PMID: 22195017, 20798176, 22916032, 20819938, 26237581
Leads to: step 2

(2) 21S pre-rRNA is nucleolytically processed at site E (site2a) to yield 18SE pre-rRNA
21S pre-rRNA:SSU processome -> 18SE pre-rRNA:SSU processome
Location: nucleoplasm
Catalyst: EXOSC10:C1D:MPHOSPH6:SKIV2L2:Exosome, 3'-5'-RNA exonuclease activity (active unit: EXOSC10 (Rrp6)) (EC 3.1.13)
Activated by: Mtr4 | EXOSC10 (Rrp6) | Rrp46
Where:
  18SE pre-rRNA:SSU processome = complex of Ghost homologue of 18SE pre-rRNA, SSU Processome
  EXOSC10:C1D:MPHOSPH6:SKIV2L2:Exosome = complex of Mtr4, EXOSC10:C1D:MPHOSPH6, Exosome core complex
  EXOSC10:C1D:MPHOSPH6 = complex of EXOSC10 (Rrp6), Mpp6, Rrp47
  Exosome core complex = complex of Rrp40, Rrp45, Csl4, Rrp42, Ghost homologue of EXOSC8, Ski6, Rrp4, Mtr3, Rrp46
References, PMID: 23482395, 20805244, 23439679

(3) 32S pre-rRNA is nucleolytically processed at site 4 (4a) to yield 12S pre-rRNA and 28S rRNA
32S pre-rRNA:Rix1:LAS1L:NOL9:SENP3 -> 28S rRNA:12S pre-rRNA:Rix1:LAS1L:NOL9:SENP3:PeBoW
Location: nucleoplasm
Activated by: PeBoW complex | GNL3:EBNA1BP2:DDX21:PES1 | NOL9 (CG8414) | LAS1L (CG32075)
Where:
  32S pre-rRNA:Rix1:LAS1L:NOL9:SENP3 = complex of Rix1 complex, PeBoW complex, Ghost homologue of 32S pre-rRNA, NOL9 (CG8414), LAS1L (CG32075), Homologues of SENP3
  Rix1 complex = complex of TEX10 (CG1575), i207 (CG14805), PELP1 (CG33217)
  PeBoW complex = complex of WDR12 (CG6724), BOP1 (CG5033), PES1 (CG4364)
  Homologues of SENP3 = any of SENP3 (CG32110), Ulp1(1-574)
  28S rRNA:12S pre-rRNA:Rix1:LAS1L:NOL9:SENP3:PeBoW = complex of Rix1 complex, Ghost homologue of 28S rRNA, NOL9 (CG8414), LAS1L (CG32075), Ghost homologue of 12S pre-rRNA, Homologues of SENP3
  GNL3:EBNA1BP2:DDX21:PES1 = complex of Ghost homologue of DDX21, GNL3 (Ns1), PES1 (CG4364), EBNA1BP2 (CG1542)
References, PMID: 17353269, 21063389, 16043514, 16738141, 22190735, 17189298, 19106111

Genes (86): Bka, CG11920, CG12301, CG12325, CG13097, CG14805, CG1542, CG1575, CG1671, CG1789, CG2260, CG2875, CG30349, CG3071, CG32075, CG32110, CG33217, CG3527, CG3735, CG4364, CG4554, CG4866, CG5033, CG6724, CG7006, CG7246, CG7275, CG7728, CG8064, CG8414, CG8461, CG8939, CG9107, CG9300, CG9799, Csl4, Dbp45A, Fib, Mat89Ba, Mpp6, Mtr3, Mtr4, Nop56, Ns1, RpS11, RpS13, RpS14a, RpS14b, RpS15Aa, RpS16, RpS2, RpS23, RpS24, RpS27, RpS28b, RpS3A, RpS5a, RpS5b, RpS6, RpS7, RpS8, RpS9, Rrp4, Rrp40, Rrp42, Rrp45, Rrp46, Rrp47, Rrp5, Rrp6, Rtc1, Sas10, Ski6, U3-55K, Ulp1, ais, dbe, hoip, kz, l(2)05287, l(2)k09022, l(3)07882, l(3)72Dn, nop5, pths, wcd